Aminobenzoate degradation - Streptococcus pluranimalium
KEGG pathway splr00627
Organism: Streptococcus pluranimalium (Prokaryotes > Bacteria > Bacilli > Streptococcus)
Derived from the reference map by orthology, which does not show that the pathway is active here.
Class: Metabolism > Xenobiotics biodegradation and metabolism

Reactions
- Benzoyl phosphate => Benzoate. Benzoyl phosphate + H2O <=> Benzoate + Orthophosphate (R01421, EC 3.6.1.7). Catalysed by acylphosphatase: C0J00_02015.
- Benzamide => Benzoate. Benzamide + H2O <=> Benzoate + Ammonia (R05590, EC 3.5.1.4). Catalysed by amidase: C0J00_03680, C0J00_04575.
